# Fatty acid elongation - Pyrus communis (pear)
KEGG pathway pcox00062
Organism: Pyrus communis (pear) (Eukaryotes > Plants > Eudicots > Rose family)
Genes are placed on KEGG's reference pathway by orthology. The organism may not use every step.
Only part of this genome's gene assignments is listed here.
Class: Metabolism > Lipid metabolism

## Reactions
  trans-2,3-Dehydroacyl-CoA => Acyl-CoA. Acyl-CoA + NADP+ <=> trans-2,3-Dehydroacyl-CoA + NADPH + H+ (R07162, EC 1.3.1.38). Catalysed by mitochondrial enoyl-[acyl-carrier protein] reductase / trans-2-enoyl-CoA reductase: 137716046.
  trans-Hex-2-enoyl-CoA => Hexanoyl-CoA. trans-Hex-2-enoyl-CoA + NADPH + H+ <=> Hexanoyl-CoA + NADP+ (R06985, EC 1.3.1.38). Catalysed by mitochondrial enoyl-[acyl-carrier protein] reductase / trans-2-enoyl-CoA reductase: 137716046.
  trans-Oct-2-enoyl-CoA => Octanoyl-CoA. Octanoyl-CoA + NADP+ <=> trans-Oct-2-enoyl-CoA + NADPH + H+ (R03776, EC 1.3.1.38). Catalysed by mitochondrial enoyl-[acyl-carrier protein] reductase / trans-2-enoyl-CoA reductase: 137716046.
  trans-Dec-2-enoyl-CoA => Decanoyl-CoA. Decanoyl-CoA + NADP+ <=> trans-Dec-2-enoyl-CoA + NADPH + H+ (R04753, EC 1.3.1.38). Catalysed by mitochondrial enoyl-[acyl-carrier protein] reductase / trans-2-enoyl-CoA reductase: 137716046.
  2-trans-Dodecenoyl-CoA => Lauroyl-CoA. Lauroyl-CoA + NADP+ <=> 2-trans-Dodecenoyl-CoA + NADPH + H+ (R03856, EC 1.3.1.38). Catalysed by mitochondrial enoyl-[acyl-carrier protein] reductase / trans-2-enoyl-CoA reductase: 137716046.
  trans-Tetradec-2-enoyl-CoA => Tetradecanoyl-CoA. Tetradecanoyl-CoA + NADP+ <=> trans-Tetradec-2-enoyl-CoA + NADPH + H+ (R03989, EC 1.3.1.38). Catalysed by mitochondrial enoyl-[acyl-carrier protein] reductase / trans-2-enoyl-CoA reductase: 137716046.
  trans-Hexadec-2-enoyl-CoA => Palmitoyl-CoA. Palmitoyl-CoA + NADP+ <=> trans-Hexadec-2-enoyl-CoA + NADPH + H+ (R01278, EC 1.3.1.38). Catalysed by mitochondrial enoyl-[acyl-carrier protein] reductase / trans-2-enoyl-CoA reductase: 137716046.
  Malonyl-CoA + Very-long-chain acyl-CoA => Very-long-chain 3-oxoacyl-CoA. Very-long-chain acyl-CoA + Malonyl-CoA <=> Very-long-chain 3-oxoacyl-CoA + CO2 + CoA (R10825, EC 2.3.1.199). Catalysed by 3-ketoacyl-CoA synthase: 137716865, 137727651, KCS20 (137730752), 137732326, 137733167, 137733303, 137733547, 137734783, 137736964, 137737606, 137744045.
  Very-long-chain (3R)-3-hydroxyacyl-CoA => Very-long-chain trans-2,3-dehydroacyl-CoA. Very-long-chain (3R)-3-hydroxyacyl-CoA <=> Very-long-chain trans-2,3-dehydroacyl-CoA + H2O (R10827, EC 4.2.1.134). Catalysed by very-long-chain (3R)-3-hydroxyacyl-CoA dehydratase: 137720461.
  Very-long-chain trans-2,3-dehydroacyl-CoA => Long-chain acyl-CoA. Very-long-chain acyl-CoA + NADP+ <=> Very-long-chain trans-2,3-dehydroacyl-CoA + NADPH + H+ (R10828, EC 1.3.1.93). Catalysed by very-long-chain enoyl-CoA reductase: 137720169.
